FMN biosynthesis in Millerozyma farinosa CBS 7064

Class: Cofactor biosynthesis. Proteins placed by automatic annotation (unreviewed entries).

Other members. Genes: Piso0_003321 (GNLVRS01_PISO0G09752g, G8YHT2)
